Organism: Medicago truncatula
Source: MapMan bin assignment (PLAZA 5.0)

Genes assigned to this bin (3):
- Medtr0042s0070
- Medtr1g116900
- Medtr7g093090

MapMan bin: DNA damage response > homologous recombination repair (HR) > Smc5-Smc6 complex > NSE1-NSE3-NSE4 subcomplex > Kleisin-like bridging component NSE4
Identifier: 14.3.6.2.1
Parent bin: DNA damage response > homologous recombination repair (HR) > Smc5-Smc6 complex > NSE1-NSE3-NSE4 subcomplex
